Aromatic amino acid biosynthesis in Baumannia cicadellinicola Hc Homalodisca coagulata

Genome GCF_000013185.1 (Gammaproteobacteria); 9 of 23 orthologous groups present.

- AroG1, 3-deoxy-D-arabino-heptulosonate 7-phosphate (DAHP) synthase (COG0722; EC 2.5.1.54): BCI_RS00945 (WP_011520381.1, 331 aa)
  D-erythrose 4-phosphate + phosphoenolpyruvate + H2O = 7-phospho-2-dehydro-3-deoxy-D-arabino-heptonate + phosphate
- AroB, 3-dehydroquinate synthetase (COG0337; EC 4.2.3.4): BCI_RS00115 (WP_011520235.1, 359 aa)
  7-phospho-2-dehydro-3-deoxy-D-arabino-heptonate = 3-dehydroquinate + phosphate
- AroQ, 3-dehydroquinate dehydratase (COG0757; EC 4.2.1.10): BCI_RS00250 (WP_041574908.1, 150 aa)
  3-dehydroquinate = 3-dehydroshikimate + H2O
- AroE, Shikimate 5-dehydrogenase (COG0169; EC 1.1.1.25): BCI_RS02075 (WP_041574895.1, 275 aa)
  shikimate + NADP(+) = 3-dehydroshikimate + NADPH + H(+)
- AroK, Shikimate kinase (COG0703; EC 2.7.1.71): BCI_RS00120 (WP_011520236.1, 173 aa)
  shikimate + ATP = 3-phosphoshikimate + ADP + H(+)
- AroA, 5-enolpyruvylshikimate-3-phosphate synthase (COG0128; EC 2.5.1.19): BCI_RS01245 (WP_011520436.1, 428 aa)
  3-phosphoshikimate + phosphoenolpyruvate = 5-O-(1-carboxyvinyl)-3-phosphoshikimate + phosphate
- AroC, Chorismate synthase (COG0082; EC 4.2.3.5): BCI_RS01785 (WP_011520538.1, 355 aa)
  5-O-(1-carboxyvinyl)-3-phosphoshikimate = chorismate + phosphate
- TrpE, Anthranilate/para-aminobenzoate synthases component I (COG0147): BCI_RS02245 (WP_011520627.1, 452 aa)
- PabA, Anthranilate/para-aminobenzoate synthase component II (glutamine amidotransferase) (COG0512): BCI_RS02725 (WP_011520712.1, 196 aa)
Not found in this genome: AroGA (COG2876), AroG2 (COG3200), AroD (COG0710), AroK2 (COG1685), PheA (COG1605), AroH (COG4401), PheA2 (COG0077), TyrA (COG0287), TrpD (COG0547), TrpF (COG0135), TrpC (COG0134), TrpA (COG0159), TrpB (COG0133), TrpB2 (COG1350)
